DTDP-L-rhamnose biosynthesis in Bifidobacterium pseudolongum PV8-2

Class: Carbohydrate biosynthesis. Proteins placed by automatic annotation (unreviewed entries).

Other members. Genes: AH67_07440 (A0A0A7I9L3)
